One carbon pool by folate - Acetobacterium wieringae
KEGG pathway awi00670
Organism: Acetobacterium wieringae (Prokaryotes > Bacteria > Clostridia > Acetobacterium)
Genes are placed on KEGG's reference pathway by orthology. The organism may not use every step.
Only part of this genome's gene assignments is listed here.
Class: Metabolism > Metabolism of cofactors and vitamins

C1-unit interconversion, prokaryotes (module M00140, complete in this genome)
Step 1: Tetrahydrofolate <=> 5,10-Methylenetetrahydrofolate. 5,10-Methylenetetrahydrofolate + Glycine + H2O <=> Tetrahydrofolate + L-Serine (R00945, EC 2.1.2.1). Catalysed by glycine hydroxymethyltransferase: CHL1_002437.
Step 2: 5,10-Methylenetetrahydrofolate <=> 5,10-Methenyltetrahydrofolate. 5,10-Methylenetetrahydrofolate + NADP+ <=> 5,10-Methenyltetrahydrofolate + NADPH (R01220, EC 1.5.1.5). Catalysed by methylenetetrahydrofolate dehydrogenase (NADP+) / methenyltetrahydrofolate cyclohydrolase: CHL1_002847.
Step 3: 5,10-Methenyltetrahydrofolate <=> 10-Formyltetrahydrofolate. 5,10-Methenyltetrahydrofolate + H2O <=> 10-Formyltetrahydrofolate + H+ (R01655, EC 3.5.4.9). Catalysed by methylenetetrahydrofolate dehydrogenase (NADP+) / methenyltetrahydrofolate cyclohydrolase: CHL1_002847; methenyltetrahydrofolate cyclohydrolase: CHL1_002848.
Step 4: 10-Formyltetrahydrofolate <=> Tetrahydrofolate. Tetrahydrofolate + Formate + ATP <=> ADP + Orthophosphate + 10-Formyltetrahydrofolate (R00943, EC 6.3.4.3). Catalysed by formate--tetrahydrofolate ligase: CHL1_001173, CHL1_002363, CHL1_002849, CHL1_002953.

Further reactions
* L-Methionine => S-Adenosyl-L-methionine. Orthophosphate + Diphosphate + S-Adenosyl-L-methionine <=> ATP + L-Methionine + H2O (R00177, EC 2.5.1.6). Catalysed by S-adenosylmethionine synthetase: metK (CHL1_002565).
* 5-Methyltetrahydrofolate <=> Tetrahydrofolate. 5-Methyltetrahydrofolate + L-Homocysteine <=> Tetrahydrofolate + L-Methionine (R00946, EC 2.1.1.13). Catalysed by 5-methyltetrahydrofolate--homocysteine methyltransferase: CHL1_000704, CHL1_000720.
* Tetrahydrofolate <=> 5-Methyltetrahydrofolate. 5-Methyltetrahydrofolate + Co(I) corrinoid protein + H+ <=> Methyl-Co(III) corrinoid protein + Tetrahydrofolate (R02289, EC 2.1.1.378). Catalysed by [methyl-Co(III) glycine betaine-specific corrinoid protein]---tetrahydrofolate methyltransferase: CHL1_003005.
* 5,10-Methylenetetrahydrofolate <=> Dihydrofolate. dUMP + 5,10-Methylenetetrahydrofolate <=> Dihydrofolate + dTMP (R02101, EC 2.1.1.45). Catalysed by thymidylate synthase: CHL1_001394.
* 5,10-Methylenetetrahydrofolate <=> Tetrahydrofolate. 5,10-Methylenetetrahydrofolate + dUMP + NADPH + H+ <=> Tetrahydrofolate + dTMP + NADP+ (R06613, EC 2.1.1.148). Catalysed by thymidylate synthase (FAD): thyX (CHL1_002670).
* 5,10-Methylenetetrahydrofolate => 5-Methyltetrahydrofolate. 5-Methyltetrahydrofolate + NAD+ <=> 5,10-Methylenetetrahydrofolate + NADH + H+ (R07168, EC 1.5.1.54). Catalysed by methylenetetrahydrofolate reductase (NADH): CHL1_001318, CHL1_002844.
* Folinic acid => 5,10-Methenyltetrahydrofolate. ATP + Folinic acid + H+ <=> ADP + Orthophosphate + 5,10-Methenyltetrahydrofolate (R02301, EC 6.3.3.2). Catalysed by 5-formyltetrahydrofolate cyclo-ligase: CHL1_000513.
* 5,10-Methenyltetrahydrofolate => Tetrahydrofolate. 5'-Phosphoribosylglycinamide + 5,10-Methenyltetrahydrofolate + H2O <=> 5'-Phosphoribosyl-N-formylglycinamide + Tetrahydrofolate (R04326, EC 2.1.2.2). Catalysed by phosphoribosylglycinamide formyltransferase 1: purN (CHL1_001439).
* 10-Formyltetrahydrofolate <=> Tetrahydrofolate. 10-Formyltetrahydrofolate + 5'-Phosphoribosylglycinamide <=> Tetrahydrofolate + 5'-Phosphoribosyl-N-formylglycinamide (R04325, EC 2.1.2.2). Catalysed by phosphoribosylglycinamide formyltransferase 1: purN.
* 10-Formyltetrahydrofolate <=> Tetrahydrofolate. 10-Formyltetrahydrofolate + 1-(5'-Phosphoribosyl)-5-amino-4-imidazolecarboxamide <=> Tetrahydrofolate + 1-(5'-Phosphoribosyl)-5-formamido-4-imidazolecarboxamide (R04560, EC 2.1.2.3). Catalysed by phosphoribosylaminoimidazolecarboxamide formyltransferase / IMP cyclohydrolase: purH (CHL1_001440).

Other genes on the map
* gcvPA (CHL1_000366): aminomethyl-transferring glycine dehydrogenase subunit GcvPA [K00282; EC 1.4.4.2]
* gcvPB (CHL1_000367): aminomethyl-transferring glycine dehydrogenase subunit GcvPB [K00283; EC 1.4.4.2]
* lpdA (CHL1_000133): dihydrolipoyl dehydrogenase [K00382; EC 1.8.1.4]
* lpdA (CHL1_000753): dihydrolipoyl dehydrogenase [K00382; EC 1.8.1.4]
* lpdA (CHL1_001694): dihydrolipoyl dehydrogenase [K00382; EC 1.8.1.4]
* lpdA (CHL1_002595): dihydrolipoyl dehydrogenase [K00382; EC 1.8.1.4]
* lpdA (CHL1_003361): dihydrolipoyl dehydrogenase [K00382; EC 1.8.1.4]
* gcvH (CHL1_000364): glycine cleavage system protein GcvH [K02437]
* gcvH (CHL1_001699): glycine cleavage system protein GcvH [K02437]
* CHL1_002845: methylenetetrahydrofolate reductase (NADH) small subunit [K25007]
* rsxC (CHL1_002846): ion-translocating oxidoreductase complex subunit C [K25008; EC 7.-.-.-]

Modules complete in this genome
* C1-unit interconversion, prokaryotes (M00140)
